AGORA2 Bacteroides xylanisolvens ERR2221366: Glycolysis/gluconeogenesis
Organism: Bacteroides xylanisolvens ERR2221366
25 reactions and 31 genes.

1. 6-phospho-beta-glucosidase, EC 3.2.1.86
   H2O + Salicin 6-phosphate => 2-(Hydroxymethyl)phenol + D-Glucose 6-phosphate  (cytosol)

2. alpha-D-Glucose 6-phosphate ketol-isomerase, EC 5.3.1.9
   D-Glucose 6-phosphate <=> beta-D-glucose 6-phosphate  (cytosol)
   Genes: ERR2221366.contigs.RAST.CDS.4581

3. beta-D-Glucose 6-phosphate ketol-isomerase, EC 5.3.1.9
   beta-D-glucose 6-phosphate <=> D-Fructose 6-phosphate  (cytosol)
   Genes: ERR2221366.contigs.RAST.CDS.4581

4. Phosphofructokinase, EC 2.7.1.11
   ATP + D-Fructose 6-phosphate => ADP + D-Fructose 1,6-bisphosphate + H+  (cytosol)
   Genes: ERR2221366.contigs.RAST.CDS.3851 or ERR2221366.contigs.RAST.CDS.3373

5. Fructose-Bisphosphate Aldolase, EC 4.1.2.13
   D-Fructose 1,6-bisphosphate <=> Dihydroxyacetone phosphate + Glyceraldehyde 3-phosphate  (cytosol)
   Genes: ERR2221366.contigs.RAST.CDS.1013 or ERR2221366.contigs.RAST.CDS.5430

6. Triose-Phosphate Isomerase, EC 5.3.1.1
   Dihydroxyacetone phosphate <=> Glyceraldehyde 3-phosphate  (cytosol)
   Genes: ERR2221366.contigs.RAST.CDS.4933 or ERR2221366.contigs.RAST.CDS.4932

7. Glyceraldehyde-3-Phosphate Dehydrogenase, EC 1.2.1.12, 1.2.1.59
   Glyceraldehyde 3-phosphate + NAD+ + phosphate <=> 3-Phospho-D-glyceroyl phosphate + H+ + NADH  (cytosol)
   Genes: ERR2221366.contigs.RAST.CDS.4798

8. Phosphoglycerate Kinase, EC 2.7.2.3
   3-Phospho-D-glycerate + ATP <=> 3-Phospho-D-glyceroyl phosphate + ADP  (cytosol)
   Genes: ERR2221366.contigs.RAST.CDS.1032

9. Fructose-Bisphosphatase, EC 3.1.3.11
   D-Fructose 1,6-bisphosphate + H2O => D-Fructose 6-phosphate + phosphate  (cytosol)
   Genes: ERR2221366.contigs.RAST.CDS.5009

10. Glucose-6-Phosphate Isomerase, EC 5.3.1.9
   D-Glucose 6-phosphate <=> D-Fructose 6-phosphate  (cytosol)
   Genes: ERR2221366.contigs.RAST.CDS.4581

11. phosphoglucomutase, EC 5.4.2.2
   beta D-Glucose 1-phosphate <=> beta-D-glucose 6-phosphate  (cytosol)
   Genes: ERR2221366.contigs.RAST.CDS.4584

12. Phosphoglucomutase, EC 5.4.2.2, 5.4.2.5, 5.4.2.8
   D-Glucose 1-phosphate <=> D-Glucose 6-phosphate  (cytosol)
   Genes: ERR2221366.contigs.RAST.CDS.4308

13. Acetyl Coenzyme A Synthetase, EC 6.2.1.1
   Acetate + ATP + CoA => Acetyl-CoA + AMP + Diphosphate  (cytosol)

14. pyruvate dehydrogenase (dihydrolipoamide) reversible, EC 2.3.1.12
   S-Acetyldihydrolipoamide + CoA <=> Acetyl-CoA + dihydrolipoamide  (cytosol)
   Genes: ERR2221366.contigs.RAST.CDS.195

15. pyruvate dehydrogenase (dihydrolipoamide dehydrogenase), EC 1.8.1.4
   dihydrolipoamide + NAD+ => H+ + lipoamide + NADH  (cytosol)
   Genes: ERR2221366.contigs.RAST.CDS.4202 or ERR2221366.contigs.RAST.CDS.197 or (ERR2221366.contigs.RAST.CDS.3436 or ERR2221366.contigs.RAST.CDS.616)

16. alcohol dehydrogenase (ethanol), EC 1.1.1.1, 1.1.1.71
   Ethanol + NAD+ <=> Acetaldehyde + H+ + NADH  (cytosol)
   Genes: ERR2221366.contigs.RAST.CDS.2437

17. Enolase, EC 4.2.1.11
   D-Glycerate 2-phosphate <=> H2O + Phosphoenolpyruvate  (cytosol)
   Genes: ERR2221366.contigs.RAST.CDS.4736

18. Pyruvate Kinase, EC 2.7.1.40
   ADP + H+ + Phosphoenolpyruvate => ATP + Pyruvate  (cytosol)
   Genes: ERR2221366.contigs.RAST.CDS.4382

19. Pyruvate,phosphate dikinase., EC 2.7.9.1
   ATP + phosphate + Pyruvate => AMP + H+ + Phosphoenolpyruvate + Diphosphate  (cytosol)
   Genes: ERR2221366.contigs.RAST.CDS.2756

20. phosphoenolpyruvate synthase, EC 2.7.9.2
   ATP + H2O + Pyruvate => AMP + 2 H+ + Phosphoenolpyruvate + phosphate  (cytosol)
   Genes: ERR2221366.contigs.RAST.CDS.1361

21. aldose 1-epimerase (glucose), reversible, EC 5.1.3.3
   beta D-glucose <=> D-glucose  (cytosol)
   Genes: ERR2221366.contigs.RAST.CDS.5313 or ERR2221366.contigs.RAST.CDS.5318 or ERR2221366.contigs.RAST.CDS.3733

22. Hexokinase (D-Glucose:ATP), EC 2.7.1.1, 2.7.1.2
   ATP + D-glucose => ADP + D-Glucose 6-phosphate + H+  (cytosol)
   Genes: (ERR2221366.contigs.RAST.CDS.4275 or ERR2221366.contigs.RAST.CDS.157 or ERR2221366.contigs.RAST.CDS.2998) or ERR2221366.contigs.RAST.CDS.2810

23. ATPD-glucose 6-phosphotransferase, EC 2.7.1.1
   ATP + beta D-glucose => ADP + beta-D-glucose 6-phosphate + H+  (cytosol)
   Genes: (ERR2221366.contigs.RAST.CDS.4275 or ERR2221366.contigs.RAST.CDS.157 or ERR2221366.contigs.RAST.CDS.2998) or ERR2221366.contigs.RAST.CDS.2810

24. Phosphofructokinase, EC 2.7.1.11
   ATP + D-Tagatose 6-phosphate => ADP + H+ + D-Tagatose 1,6-biphosphate  (cytosol)
   Genes: ERR2221366.contigs.RAST.CDS.3373 or ERR2221366.contigs.RAST.CDS.3851

25. Phosphoglycerate Mutase, EC 5.4.2.1, 5.4.2.11, 5.4.2.12
   D-Glycerate 2-phosphate <=> 3-Phospho-D-glycerate  (cytosol)
   Genes: ERR2221366.contigs.RAST.CDS.5429 or ERR2221366.contigs.RAST.CDS.3676

Genes: ERR2221366.contigs.RAST.CDS.2437, ERR2221366.contigs.RAST.CDS.4736, ERR2221366.contigs.RAST.CDS.1013, ERR2221366.contigs.RAST.CDS.5430, ERR2221366.contigs.RAST.CDS.5009, ERR2221366.contigs.RAST.CDS.4581, ERR2221366.contigs.RAST.CDS.5313, ERR2221366.contigs.RAST.CDS.5318, ERR2221366.contigs.RAST.CDS.3733, ERR2221366.contigs.RAST.CDS.4798, ERR2221366.contigs.RAST.CDS.4275, ERR2221366.contigs.RAST.CDS.157, ERR2221366.contigs.RAST.CDS.2998, ERR2221366.contigs.RAST.CDS.2810, ERR2221366.contigs.RAST.CDS.195, ERR2221366.contigs.RAST.CDS.4202, ERR2221366.contigs.RAST.CDS.197, ERR2221366.contigs.RAST.CDS.3436, ERR2221366.contigs.RAST.CDS.616, ERR2221366.contigs.RAST.CDS.3851, ERR2221366.contigs.RAST.CDS.3373, ERR2221366.contigs.RAST.CDS.1032, ERR2221366.contigs.RAST.CDS.5429, ERR2221366.contigs.RAST.CDS.3676, ERR2221366.contigs.RAST.CDS.4308, ERR2221366.contigs.RAST.CDS.4584, ERR2221366.contigs.RAST.CDS.2756, ERR2221366.contigs.RAST.CDS.1361, ERR2221366.contigs.RAST.CDS.4382, ERR2221366.contigs.RAST.CDS.4933, ERR2221366.contigs.RAST.CDS.4932